A KEGG organism pathway
Organism: Nocardioides mesophilus (Prokaryotes > Bacteria > Actinomycetota > Nocardioides)
Projected from a reference pathway through KEGG orthologs, so not all of it need apply to this organism.

[Reaction sequence 1]
1. D-Glucose 1-phosphate => dTDP-glucose. dTTP + D-Glucose 1-phosphate <=> Diphosphate + dTDP-glucose (R02328, EC 2.7.7.24). Catalysed by glucose-1-phosphate thymidylyltransferase: rfbA (H9L09_06180).
2. dTDP-glucose => dTDP-4-oxo-6-deoxy-D-glucose. dTDP-glucose <=> dTDP-4-oxo-6-deoxy-D-glucose + H2O (R06513, EC 4.2.1.46). Catalysed by dTDP-glucose 4,6-dehydratase: rfbB (H9L09_06185).
3. dTDP-4-oxo-6-deoxy-D-glucose <=> dTDP-4-dehydro-beta-L-rhamnose (R06514, EC 5.1.3.13). Catalysed by dTDP-4-dehydrorhamnose 3,5-epimerase: H9L09_06170, H9L09_10870.
4. dTDP-4-dehydro-beta-L-rhamnose => dTDP-L-rhamnose. dTDP-L-rhamnose + NADP+ <=> dTDP-4-dehydro-beta-L-rhamnose + NADPH + H+ (R02777, EC 1.1.1.133). Catalysed by dTDP-4-dehydrorhamnose reductase: rfbD (H9L09_06175).

[Compounds on the reference map, across all species]
D-Glucose 1-phosphate; dTDP-4-dehydro-beta-L-rhamnose; dTDP-glucose; dTDP-6-deoxy-beta-L-talose; dTDP-L-rhamnose; dTDP-4-amino-4,6-dideoxy-D-glucose; dTDP-D-glucuronate; dTDP-3,4-dioxo-2,6-dideoxy-D-glucose; dTDP-D-fucose; dTDP-4-dimethylamino-4,6-dideoxy-5-C-methyl-D-allose; dTDP-4-oxo-5-C-methyl-L-rhamnose; dTDP-4-amino-4,6-dideoxy-5-C-methyl-D-allose; dTDP-4-oxo-6-deoxy-D-glucose; dTDP-3-oxo-6-deoxy-D-glucose; dTDP-3-oxo-4,6-dideoxy-D-glucose; dTDP-3-amino-3,4,6-trideoxy-D-glucose; dTDP-D-desosamine; dTDP-6-deoxy-D-allose; dTDP-3-methyl-4-oxo-2,6-dideoxy-L-allose; dTDP-L-mycarose; Maltol; dTDP-L-megosamine; dTDP-L-olivose; dTDP-L-oleandrose; dTDP-4-oxo-2,6-dideoxy-D-glucose; dTDP-3-amino-3,6-dideoxy-D-glucose; dTDP-4-oxo-6-deoxy-D-allose; dTDP-4-oxo-2,6-dideoxy-L-mannose; dTDP-4-oxo-2,6-dideoxy-D-allose; dTDP-D-mycaminose; dTDP-3-amino-2,3,6-trideoxy-4-keto-D-glucose; dTDP-5-dimethyl-L-lyxose; dTDP-3-oxo-2,6-dideoxy-D-glucose; dTDP-2,6-dideoxy-D-kanosamine; dTDP-D-angolosamine; dTDP-4-oxo-2,3,6-trideoxy-D-glucose; dTDP-4-amino-2,3,4,6-tetradeoxy-D-glucose; dTDP-D-forosamine; dTDP-3-methyl-4-oxo-2,6-dideoxy-D-glucose; dTDP-3-amino-3,6-dideoxy-alpha-D-galactopyranose; dTDP-3-dimethylamino-3,6-dideoxy-alpha-D-galactopyranose; dTDP-3-dehydro-6-deoxy-alpha-D-galactopyranose; dTDP-3-acetamido-3,6-dideoxy-alpha-D-galactopyranose; dTDP-alpha-D-fucofuranose; dTDP-3-O-methyl-4-oxo-2,6-dideoxy-L-mannose; dTDP-3-N,N-dimethylamino-2,3,6-trideoxy-4-keto-D-glucose; dTDP-3-N,N-dimethylamino-4-oxo-2,3,6-trideoxy-L-allose; dTDP-4-hydroxyamino-4,6-dideoxy-alpha-D-glucose; dTDP-4-deoxy-4-thio-alpha-D-digitoxose; dTDP-3-O-methyl-beta-L-rhamnose; dTDP-4-oxo-alpha-D-xylose; dTDP-4-oxo-2-deoxy-alpha-D-pentos-2-ene; dTDP-4-oxo-2-deoxy-beta-L-xylose; dTDP-4-amino-2,4-dideoxy-beta-L-xylose; dTDP-4-methylamino-2,4-dideoxy-beta-L-xylose; dTDP-4-ethylamino-3-O-methyl-2,4-dideoxy-L-threo-pentopyranose; dTDP-3-methyl-4-oxo-alpha-D-ribopyranose; dTDP-madurosamine

The pathway described above: Polyketide sugar unit biosynthesis - Nocardioides mesophilus
KEGG pathway nmes00523
Class: Metabolism > Metabolism of terpenoids and polyketides

[Modules complete in this genome]
- dTDP-L-Rha biosynthesis, Glc-1P => dTDP-L-Rha (M00793)

[Related pathways]
- Novobiocin biosynthesis; Amino sugar and nucleotide sugar metabolism; Streptomycin biosynthesis
